Target: Pdcd10
Organism: Rattus norvegicus (translated from human by orthology)
Identifier: A0A8I6AJ47

Regulation collected from pathway and interaction resources:
1. Stk25 acts on Pdcd10 [DIP, HINT, HPRD, HuRI, IntAct, Lit-BM-17, PhosphoPoint, PhosphoSite, SIGNOR, SPIKE, iPTMnet; PMID 23665169, 17657516, 18782753, 32707033, 33961781, 35271311, 16189514, 21516116, 25416956, 31515488, 32296183, 23455922, 26186194, 19370760]
2. Stk24 (Serine/threonine-protein kinase 24) acts on Pdcd10 [DIP, HINT, HPRD, HuRI, IntAct, Lit-BM-17, PhosphoPoint, SPIKE; PMID 23541896, 17353931, 17657516, 18782753, 32707033, 33961781, 35271311, 16189514, 21516116, 25416956, 31515488, 32296183, 23455922]
3. Ptpn13 inhibits Pdcd10 [DEPOD, Lit-BM-17, SIGNOR, SPIKE, Wang; PMID 17657516]
4. Signalling regulators without a cited paper, each activates Pdcd10: Max, Myc [Wang]
5. Myc (Myc proto-oncogene protein) induces transcription of Pdcd10 [Pavlidis2021, RegNetwork, TRED, DoRothEA confidence D; PMID 19442737]
6. Binding partners, no direction known: A6JLX3 [HINT, HuRI; PMID 33961781]; Ccm2 [HINT, IntAct, KEGG, SPIKE; PMID 17657516, 23266514, 25825518, 27027284]; Pdcd10 [DIP, HINT; PMID 23665169, 20489202, 20682288, 21632544, 23541896, 25825518]; Strn [HINT, HuRI, IntAct; PMID 18782753, 24366813, 26496610, 33961781]